D-alanine biosynthesis in Rubrobacter xylanophilus

Class: Amino-acid biosynthesis. Proteins placed by automatic annotation (unreviewed entries).

Sub-pathway: D-alanine from L-alanine
Step 1 of 1: alanine racemase (EC 5.1.1.1). Genes: RxyAA322_00810 (A0A510HIP5)
  L-alanine = D-alanine [RHEA:20249]
